A KEGG organism pathway
Organism: Microcella daejeonensis (Prokaryotes > Bacteria > Actinomycetota > Microcella)
The steps and any description are KEGG's general ones. This genome's genes are matched to them by orthology.

Reactions
Acrylamide => Acrylic acid. Acrylic acid + Ammonia <=> Acrylamide + H2O (R05551, EC 3.5.1.4). Catalysed by amidase: OVN18_04885, OVN18_07550, OVN18_08910, OVN18_10155.
3-Vinylcatechol => 2-Hydroxy-6-oxoocta-2,4,7-trienoate. 3-Vinylcatechol + Oxygen <=> 2-Hydroxy-6-oxoocta-2,4,7-trienoate (R05404, EC 1.13.11.2). Catalysed by catechol 2,3-dioxygenase: OVN18_04045.
2-Phenylacetamide => Phenylacetic acid. 2-Phenylacetamide + H2O <=> Phenylacetic acid + Ammonia (R02540, EC 3.5.1.4). Catalysed by amidase: OVN18_04885, OVN18_07550, OVN18_08910, OVN18_10155.

Name of this pathway: Styrene degradation - Microcella daejeonensis
KEGG pathway mdb00643
Class: Metabolism > Xenobiotics biodegradation and metabolism
